One subsystem of Corynebacterium-Pseudopelargi (paromita98/RECONSTRUCTION-OF-GENOME-SCALE-METABOLIC-MODEL), a genome-scale metabolic model of Corynebacterium pseudopelargi: 4 reactions and 2 genes.

- Homocysteine + 5-Methyltetrahydropteroyltri-L-glutamate -> L-Methionine + Tetrahydropteroyltri-L-glutamate in the cytosol. 5-Methyltetrahydropteroyltri-L-glutamate:L-homocysteine S-methyltransferase (EC 2.1.1.14), no gene assigned.
- H2O + ATP + L-Methionine -> PPi + Phosphate + H+ + S-Adenosyl-L-methionine in the cytosol. ATP:L-methionine S-adenosyltransferase (EC 2.5.1.6, 2.4.2.13), encoded by NZ_CP033898_1_1120748_1121956.
- 5-Methyltetrahydropteroyltri-L-glutamate + Selenohomocysteine <-> Tetrahydropteroyltri-L-glutamate + Selenomethionine in the cytosol. 5-methyltetrahydropteroyltri-L-glutamate:L-selenohomocysteine Se-methyltransferase (EC 2.1.1.13), encoded by NZ_CP033898_1_1194821_1198399.
- H2O + ATP + Selenomethionine -> PPi + Phosphate + H+ + Se-Adenosylselenomethionine in the cytosol. ATP:L-selenomethione S-adenosyltransferase (EC 2.5.1.6, 2.4.2.13), encoded by NZ_CP033898_1_1120748_1121956.

Genes: NZ_CP033898_1_1120748_1121956, NZ_CP033898_1_1194821_1198399

Subsystem: PWY-6151-GS